Organism: Clostridium colinum DSM 6011, genome GCF_940677205.1 (Clostridia); 2 of 18 orthologous groups of one pathway present.

- VirB4, Type IV secretion system ATPase VirB4 (COG3451): NBW53_RS07135 (WP_250277585.1, 362 aa), NBW53_RS07145 (WP_250277587.1, 286 aa)
- VirD4, Type IV secretion/DNA transfer system ATPase VirD4/TraG/TraD (COG3505): NBW53_RS07175 (WP_250277593.1, 620 aa)
Not found in this genome: VirB1 (COG6031), VirB2 (COG3838), VirB3 (COG3702), VirB5 (COG6032), VirB6 (COG3704), VirB7 (COG6033), VirB8 (COG3736), VirB9 (COG3504), VirB10 (COG2948), VirB11 (COG0630), VirD2 (COG3843), VirJ (COG3946), TraF (COG4959), TrbD (COG5268), TrbF (COG3701), TrbL (COG3846)

Pathway or system: Type IV secretion system.
